Phosphatidylethanolamine biosynthesis in Rhodopirellula baltica SH 1

Class: Phospholipid metabolism. Proteins placed by automatic annotation (unreviewed entries).

Sub-pathway: phosphatidylethanolamine from CDP-diacylglycerol
Step 2 of 2: phosphatidylserine decarboxylase (EC 4.1.1.65). Genes: psd (RB8482, Q7UFM0)
  a 1,2-diacyl-sn-glycero-3-phospho-L-serine + H(+) = a 1,2-diacyl-sn-glycero-3-phosphoethanolamine + CO2 [RHEA:20828]
